Lyases: carbon-sulfur lyases (EC 4.4) in the metabolic network bigg_iSB619 of Staphylococcus aureus (strain N315)

- Cystathionine b-lyase (CYSTL): L,L-cystathionine + H2O => L-homocysteine + pyruvate + NH4(+) [cytoplasm]. Genes: SA0346. EC 4.4.1.13
